Organism: Cognatishimia maritima. Proteins placed by automatic annotation (unreviewed entries).

Sub-pathway: protein N(6)-(lipoyl)lysine from octanoyl-[acyl-carrier-protein]
Step 1 of 2: lipoyl(octanoyl) transferase (EC 2.3.1.181). Genes: lipB (SAMN04488044_2690, A0A1M5TSU1)
  octanoyl-[ACP] + L-lysyl-[protein] = N(6)-octanoyl-L-lysyl-[protein] + holo-[ACP] + H(+) [RHEA:17665]
Step 2 of 2: lipoyl synthase (EC 2.8.1.8). Genes: lipA (SAMN04488044_0232, A0A1M5I865)
  [[Fe-S] cluster scaffold protein carrying a second [4Fe-4S](2+) cluster] + N(6)-octanoyl-L-lysyl-[protein] + 2 oxidized [2Fe-2S]-[ferredoxin] + 2 S-adenosyl-L-methionine + 4 H(+) = [[Fe-S] cluster scaffold protein] + N(6)-[(R)-dihydrolipoyl]-L-lysyl-[protein] + 4 Fe(3+) + 2 hydrogen sulfide + 2 5'-deoxyadenosine + 2 L-methionine + 2 reduced [2Fe-2S]-[ferredoxin] [RHEA:16585]

Pathway: protein lipoylation via endogenous pathway (protein modification) in Cognatishimia maritima.
